Organism: Arthrobacter nitrophenolicus. Proteins placed by automatic annotation (unreviewed entries).

Member: ribonucleoside-diphosphate reductase (EC 1.17.4.1). Genes: G205_00939 (L8TXR7)
  a 2'-deoxyribonucleoside 5'-diphosphate + [thioredoxin]-disulfide + H2O = a ribonucleoside 5'-diphosphate + [thioredoxin]-dithiol [RHEA:23252]

Pathway: DNA replication (genetic information processing) in Arthrobacter nitrophenolicus.
